3',5'-cyclic di-GMP biosynthesis in Scandinavium goeteborgense

Class: Purine metabolism. Proteins placed by automatic annotation (unreviewed entries).

Member: diguanylate cyclase (EC 2.7.7.65). Genes: EC847_10328 (A0A4R6ELK9)
  2 GTP = 3',3'-c-di-GMP + 2 diphosphate [RHEA:24898]
